D-ribose degradation in Lophium mytilinum

Class: Carbohydrate metabolism. Proteins placed by automatic annotation (unreviewed entries).

Sub-pathway: D-ribose 5-phosphate from beta-D-ribopyranose
Step 2 of 2: ribokinase (EC 2.7.1.15). Genes: BU16DRAFT_497651 (A0A6A6QA86)
  D-ribose + ATP = D-ribose 5-phosphate + ADP + H(+) [RHEA:13697]
